Clusters of the STRING functional association network
Organism: Acinetobacter ursingii
Each line gives the genes, then the name.

CJ183_00405, sucC, sdhB, CJ183_00365, CJ183_00355, GCA_000934145_00864 -> Succinate dehydrogenase activity, and CoA-ligase
CJ183_20260, CJ183_00390, CJ183_00385, CJ183_00375, CJ183_07325, CJ183_18505 -> Oxoglutarate dehydrogenase complex, and Dihydrolipoyl dehydrogenase activity
CJ183_20400, accB, CJ183_18825, CJ183_08645, CJ183_04225, CJ183_03115, CJ183_03125, accA, CJ183_08825, CJ183_06115, CJ183_06045, CJ183_13650 -> acyl-CoA biosynthetic process, and Pyruvate metabolism
CJ183_08645, CJ183_04225, CJ183_03115, CJ183_03125, CJ183_06115, CJ183_06045, CJ183_13650 -> acetyl-CoA metabolic process, and Acetolactate synthase complex
CJ183_20400, accB, CJ183_18825, accA, CJ183_08825 -> acetyl-CoA carboxylase complex
CJ183_01165, CJ183_08155, CJ183_08165, prpB, CJ183_08190 -> Propionate metabolic process, and Isocitrate lyase family
CJ183_14940, CJ183_05720, CJ183_05845, CJ183_08550, CJ183_08675, CJ183_00605, CJ183_11035, CJ183_16675, CJ183_15750, CJ183_09965, CJ183_09980, CJ183_16930, tpiA, eno, CJ183_15350, pgk, CJ183_10575, GCA_000934145_02965 -> Pentose phosphate pathway, and Glucose metabolic process
CJ183_05720, CJ183_08550, CJ183_08675, CJ183_15750, CJ183_16930, tpiA, eno, CJ183_15350, pgk, GCA_000934145_02965 -> Glucose metabolic process, and Pentose-phosphate shunt
CJ183_15750, CJ183_16930, tpiA, CJ183_15350, pgk -> Glyceraldehyde 3-phosphate dehydrogenase, C-terminal domain, and Glycolytic process
CJ183_06735, rplR, rpsE, rpmD, secY -> Mixed, incl. Peptide binding, and Ribosomal protein S5 domain 2-type fold, subgroup
CJ183_14940, CJ183_05845, CJ183_00605, CJ183_11035, CJ183_16675 -> Pentose-phosphate shunt, non-oxidative branch, and Galactose metabolism
C5B41_06015, CJ183_13135, GCA_000934145_01025, CJ183_13140, CJ183_13155 -> Mixed, incl. Anaerobic respiration, and Helix_turn_helix gluconate operon transcriptional repressor
CJ183_20985, CJ183_08520, CJ183_02370, CJ183_02365, CJ183_06435, CJ183_06440, CJ183_20660, CJ183_09930, CJ183_09935, CJ183_03715, CJ183_03720, CJ183_03730, CJ183_03735, CJ183_19990, CJ183_14785, CJ183_07670, CJ183_07665, CJ183_07520, CJ183_07455, CJ183_07440, CJ183_07430, CJ183_07410, CJ183_13775, CJ183_01705, CJ183_18040, fadA, CJ183_15315, CJ183_15275, CJ183_15260, C5B41_11380, CJ183_15245, CJ183_15225, CJ183_15220, CJ183_15190, CJ183_15185, CJ183_18960, CJ183_18950, pcaF, CJ183_09775, CJ183_09770, CJ183_14170, GCA_000934145_02918, GCA_000934145_02919, GCA_000934145_02921, GCA_000934145_02922, GCA_000934145_02923, GCA_000934145_02924, GCA_000934145_02925, GCA_000934145_02926, GCA_000934145_02927, GCA_000934145_02928, GCA_000934145_02929, GCA_000934145_02930 -> Lipid oxidation, and Coenzyme A transferase
CJ183_20985, CJ183_08520, CJ183_02370, CJ183_02365, CJ183_20660, CJ183_09930, CJ183_09935, CJ183_19990, CJ183_14785, CJ183_07670, CJ183_07665, CJ183_07520, CJ183_07455, CJ183_07440, CJ183_07430, CJ183_07410, CJ183_13775, CJ183_01705, CJ183_18040, fadA, CJ183_15315, CJ183_15275, CJ183_15260, C5B41_11380, CJ183_15245, CJ183_15225, CJ183_15220, CJ183_15190, CJ183_15185, CJ183_18960, CJ183_18950, pcaF, CJ183_09775, CJ183_09770, CJ183_14170, GCA_000934145_02918, GCA_000934145_02919, GCA_000934145_02921, GCA_000934145_02922, GCA_000934145_02923, GCA_000934145_02924, GCA_000934145_02925, GCA_000934145_02926, GCA_000934145_02927, GCA_000934145_02928, GCA_000934145_02929, GCA_000934145_02930 -> Lipid oxidation, and Coenzyme A transferase
CJ183_20985, CJ183_08520, CJ183_02370, CJ183_02365, CJ183_20660, CJ183_09930, CJ183_09935, CJ183_19990, CJ183_14785, CJ183_07670, CJ183_07665, CJ183_07520, CJ183_07455, CJ183_07440, CJ183_07430, CJ183_07410, CJ183_13775, CJ183_01705, CJ183_18040, fadA, CJ183_15315, CJ183_15275, CJ183_15260, C5B41_11380, CJ183_15245, CJ183_15225, CJ183_15220, CJ183_15190, CJ183_15185, CJ183_18960, CJ183_18950, pcaF, CJ183_09775, CJ183_09770, CJ183_14170, GCA_000934145_02918 -> Lipid oxidation, and Coenzyme A transferase
CJ183_20985, CJ183_08520, CJ183_20660, CJ183_09930, CJ183_09935, CJ183_14785, CJ183_07670, CJ183_07665, CJ183_07520, CJ183_07410, CJ183_13775, CJ183_01705, CJ183_18040, fadA, CJ183_15315, CJ183_15275, CJ183_15260, C5B41_11380, CJ183_15245, CJ183_15185, pcaF, CJ183_09775, CJ183_09770, CJ183_14170, GCA_000934145_02918 -> Lipid oxidation
CJ183_20985, CJ183_08520, CJ183_20660, CJ183_09930, CJ183_09935, CJ183_14785, CJ183_07520, CJ183_07410, CJ183_13775, CJ183_18040, fadA, CJ183_15275, CJ183_15260, C5B41_11380, CJ183_15245, CJ183_15185, CJ183_09775, CJ183_09770, CJ183_14170 -> Lipid oxidation
CJ183_20985, CJ183_08520, CJ183_09930, CJ183_09935, CJ183_14785, CJ183_07520, CJ183_07410, CJ183_18040, fadA, CJ183_14170 -> Fatty acid degradation
CJ183_08520, CJ183_07410, CJ183_18040, fadA, CJ183_14170 -> C-acyltransferase activity, and Limonene and pinene degradation
CJ183_15275, CJ183_15260, C5B41_11380, CJ183_15245, CJ183_15185 -> Caprolactam degradation, and Xenobiotic catabolic process
CJ183_02370, CJ183_02365, CJ183_07455, CJ183_07440, CJ183_07430 -> Carnitine catabolic process
GCA_000934145_02921, GCA_000934145_02922, GCA_000934145_02923, GCA_000934145_02924, GCA_000934145_02925, GCA_000934145_02926, GCA_000934145_02927, GCA_000934145_02928, GCA_000934145_02929, GCA_000934145_02930 -> Mixed, incl. Isoprenoid catabolic process, and Biotin synthase activity
GCA_000934145_02925, GCA_000934145_02926, GCA_000934145_02927, GCA_000934145_02928, GCA_000934145_02929 -> Isoprenoid catabolic process
CJ183_04715, acpP, CJ183_04675, fabD, CJ183_00845, CJ183_12820, CJ183_08510, fabG, rlmN, C5B41_02150, CJ183_03225, CJ183_03235, hisS, CJ183_03245, CJ183_03250, der, CJ183_03260, CJ183_03265, CJ183_03270, GCA_000934145_01816, GCA_000934145_01817, CJ183_03275, C5B41_08360, C5B41_08355, CJ183_03290, C5B41_08345, CJ183_03305, CJ183_03320, CJ183_03325, CJ183_03330, CJ183_03335, CJ183_03340, CJ183_03345, CJ183_03350, CJ183_03355, CJ183_03360, GCA_000934145_01833, CJ183_03540, CJ183_03780, GCA_000934145_02342, CJ183_01865, CJ183_06335, CJ183_19645, CJ183_15255, CJ183_21810, CJ183_10420 -> Mixed, incl. Fatty acid biosynthetic process, and KR domain
rlmN, C5B41_02150, CJ183_03225, CJ183_03235, hisS, CJ183_03245, CJ183_03250, der, CJ183_03260, CJ183_03265, CJ183_03270, GCA_000934145_01816, GCA_000934145_01817, CJ183_03275, C5B41_08360, C5B41_08355, CJ183_03290, C5B41_08345, CJ183_03305, CJ183_03320, CJ183_03325, CJ183_03330, CJ183_03335, CJ183_03340, CJ183_03345, CJ183_03350, CJ183_03355, CJ183_03360, GCA_000934145_01833, CJ183_21810 -> Mixed, incl. Fatty acid biosynthetic process, and Acyltransferase
CJ183_03260, CJ183_03265, CJ183_03270, GCA_000934145_01816, GCA_000934145_01817, CJ183_03275, C5B41_08360, C5B41_08355, CJ183_03290, C5B41_08345, CJ183_03305, CJ183_03320, CJ183_03325, CJ183_03330, CJ183_03335, CJ183_03340, CJ183_03345, CJ183_03350, CJ183_03355, CJ183_03360, GCA_000934145_01833 -> Mixed, incl. Fatty acid biosynthetic process, and Acyltransferase
CJ183_03260, CJ183_03265, CJ183_03270, GCA_000934145_01816, GCA_000934145_01817, CJ183_03275, C5B41_08360, C5B41_08355, C5B41_08345, CJ183_03305, CJ183_03320, CJ183_03325, CJ183_03335, CJ183_03340, CJ183_03345, CJ183_03350 -> Mixed, incl. Fatty acid biosynthetic process, and Toxin biosynthetic process
CJ183_03265, CJ183_03270, GCA_000934145_01816, GCA_000934145_01817, CJ183_03275, C5B41_08360, C5B41_08355, C5B41_08345, CJ183_03305, CJ183_03320 -> Mixed, incl. Acyl carrier activity, and Intracellular septation protein A
CJ183_03265, CJ183_03270, GCA_000934145_01816, CJ183_03275, C5B41_08345 -> Acyl carrier activity, and 3-hydroxydecanoyl-[acyl-carrier-protein] dehydratase activity
GCA_000934145_01817, C5B41_08360, C5B41_08355, CJ183_03305, CJ183_03320 -> Mixed, incl. Intracellular septation protein A , and Outer membrane lipoprotein carrier protein LolA
C5B41_02150, CJ183_03225, CJ183_03235, hisS, CJ183_03245, CJ183_03250 -> Mixed, incl. Tetratricopeptide repeat, and External side of plasma membrane
fusA, rplK, CJ183_04780, rplJ, rplL -> Large ribosomal subunit rRNA binding, and Elongation factor G C-terminus
CJ183_04715, acpP, CJ183_04675, fabD, CJ183_00845, CJ183_12820, CJ183_08510, fabG, CJ183_03540, CJ183_03780, GCA_000934145_02342, CJ183_01865, CJ183_06335, CJ183_19645, CJ183_15255, CJ183_10420 -> Mixed, incl. Fatty acid synthase activity, and Phosphopantetheine attachment site
CJ183_04715, acpP, CJ183_04675, fabD, CJ183_00845, CJ183_12820, CJ183_08510, fabG, CJ183_03540, CJ183_19645, CJ183_10420 -> Fatty acid synthase activity, and Phosphopantetheine attachment site
CJ183_04715, CJ183_04675, fabD, CJ183_00845, CJ183_03540 -> Fatty acid synthase activity
CJ183_03780, GCA_000934145_02342, CJ183_01865, CJ183_06335, CJ183_15255 -> Mixed, incl. Enoyl-(Acyl carrier protein) reductase, and Steroid metabolic process
CJ183_17785, CJ183_17790, CJ183_17795, C5B41_08445, CJ183_08525, GCA_000934145_00997, CJ183_12075, CJ183_12050, CJ183_12045, CJ183_12040, CJ183_11330, CJ183_01180, CJ183_16630, CJ183_16620, CJ183_16615, GCA_000934145_01447, GCA_000934145_01448, CJ183_16610, cydB, GCA_000934145_01451, CJ183_16600, CJ183_10395, CJ183_10385, GCA_000934145_01678, CJ183_14710, CJ183_14705, CJ183_14695, GCA_000934145_01682, C5B41_05080, CJ183_08280, CJ183_08285, C5B41_05065, CJ183_08300, CJ183_05445, CJ183_05285, CJ183_05275, CJ183_05270, nuoK, C5B41_01345, nuoI, CJ183_05240, CJ183_05230, CJ183_05225, CJ183_05220, CJ183_05200, CJ183_05190, CJ183_05180, CJ183_15395, CJ183_15405, CJ183_15410, CJ183_15415, CJ183_15425, cyoA, CJ183_13570, cyoC, CJ183_13560, CJ183_13555 -> Mixed, incl. Oxidative phosphorylation, and Peptidase M16 inactive domain
CJ183_17785, CJ183_17790, CJ183_17795, C5B41_08445, CJ183_08525, GCA_000934145_00997, CJ183_12075, CJ183_12050, CJ183_12045, CJ183_12040, CJ183_11330, CJ183_01180, CJ183_10395, CJ183_10385, GCA_000934145_01678, CJ183_14710, CJ183_14705, CJ183_14695, GCA_000934145_01682, C5B41_05080, CJ183_08280, CJ183_08285, C5B41_05065, CJ183_08300, CJ183_05445, CJ183_05285, CJ183_05275, CJ183_05270, nuoK, C5B41_01345, nuoI, CJ183_05240, CJ183_05230, CJ183_05225, CJ183_05220, CJ183_05200, CJ183_05190, CJ183_05180, CJ183_15395, CJ183_15405, CJ183_15410, CJ183_15415, CJ183_15425, cyoA, CJ183_13570, cyoC, CJ183_13560, CJ183_13555 -> Mixed, incl. Oxidative phosphorylation, and Peptidase M16 inactive domain
CJ183_17785, CJ183_17790, CJ183_17795, C5B41_08445, CJ183_08525, GCA_000934145_00997, CJ183_12075, CJ183_12050, CJ183_12045, CJ183_12040, CJ183_11330, CJ183_01180, CJ183_10395, CJ183_10385, GCA_000934145_01678, CJ183_14710, CJ183_14705, CJ183_14695, GCA_000934145_01682, CJ183_05445, CJ183_05285, CJ183_05275, CJ183_05270, nuoK, C5B41_01345, nuoI, CJ183_05240, CJ183_05230, CJ183_05225, CJ183_05220, CJ183_05200, CJ183_05190, CJ183_05180, CJ183_15395, CJ183_15405, CJ183_15410, CJ183_15415, CJ183_15425, cyoA, CJ183_13570, cyoC, CJ183_13560, CJ183_13555 -> Mixed, incl. Oxidative phosphorylation, and Negative regulation of catalytic activity
C5B41_08445, CJ183_08525, CJ183_11330, CJ183_01180, CJ183_10395, CJ183_10385, GCA_000934145_01678, CJ183_14710, CJ183_14705, CJ183_14695, GCA_000934145_01682, CJ183_05445, CJ183_05285, CJ183_05275, CJ183_05270, nuoK, C5B41_01345, nuoI, CJ183_05240, CJ183_05230, CJ183_05225, CJ183_05220, CJ183_05200, CJ183_05190, CJ183_05180, CJ183_15395, CJ183_15405, CJ183_15410, CJ183_15415, CJ183_15425, cyoA, CJ183_13570, cyoC, CJ183_13560, CJ183_13555 -> Mixed, incl. Oxidoreduction-driven active transmembrane transporter activity, and Oxidative phosphorylation
